MapMan bin: Protein biosynthesis > translation elongation
Species: Populus trichocarpa
Database: MapMan bin assignment (PLAZA 5.0)
Identifier: 17.5
Parent bin: Protein biosynthesis
Child terms with annotated genes: Protein biosynthesis > translation elongation > eEF1 aminoacyl-tRNA binding factor activity (16); Protein biosynthesis > translation elongation > eEF2 mRNA-translocation factor activity (14); Protein biosynthesis > translation elongation > eEF5 poly-P/G elongation factor activity (7)

Protein biosynthesis > translation elongation > eEF1 aminoacyl-tRNA binding factor activity (16):
LOC7489636 LOC7454706 Potri.010G218800 LOC18109220 Potri.013G103100 LOC7457883 LOC7489318 LOC18111142 LOC18100225 Potri.010G218700 LOC7454547 LOC7475774 LOC18098338 LOC7486651 Potri.016G086500 LOC7457880

Protein biosynthesis > translation elongation > eEF2 mRNA-translocation factor activity (14):
- LOC7483076 (elongation factor 2)
- LOC7487187 (diphthine--ammonia ligase)
- LOC7458065 (uncharacterized LOC7458065)
- LOC18104917 (uncharacterized LOC18104917)
- LOC7492112 (elongation factor 2)
- LOC18104732 (uncharacterized LOC18104732)
- LOC7487708 (diphthine--ammonia ligase)
- LOC7491070 (uncharacterized LOC7491070)
- LOC18100150 (uncharacterized LOC18100150)
- LOC7469936 (uncharacterized LOC7469936)
- LOC7490655 (probable diphthine methyl ester synthase)
- LOC18097847 (uncharacterized LOC18097847)
- LOC7483077 (elongation factor 2)
- LOC7497652 (uncharacterized LOC7497652)

Protein biosynthesis > translation elongation > eEF5 poly-P/G elongation factor activity (7):
LOC7454337, LOC7462832, LOC7465957, LOC7471983, LOC7489445, LOC7498196, Potri.010G162800
